A KEGG organism pathway
Organism: Flavobacterium sangjuense (Prokaryotes > Bacteria > Bacteroidota > Flavobacterium)
Genes are placed on KEGG's reference pathway by orthology. The organism may not use every step.

Reaction sequence 1 (genes listed for only part of it):
Step 1: L-Aspartate => Iminoaspartate. Reaction R00481 or R07410 or R07407. No gene is listed for this step.
Step 2: Iminoaspartate => Quinolinate. Reaction R04292. No gene is listed for this step.
Step 3: Quinolinate => Nicotinate D-ribonucleotide. Nicotinate D-ribonucleotide + Diphosphate + CO2 <=> Quinolinate + 5-Phospho-alpha-D-ribose 1-diphosphate (R03348, EC 2.4.2.19). Catalysed by nicotinate-nucleotide pyrophosphorylase (carboxylating): nadC (GS03_01896).
Step 4: Nicotinate D-ribonucleotide <=> Deamino-NAD+. ATP + Nicotinate D-ribonucleotide <=> Diphosphate + Deamino-NAD+ (R03005, EC 2.7.7.18). Catalysed by nicotinate-nucleotide adenylyltransferase: nadD (GS03_00541).
Step 5: Deamino-NAD+ => NAD+. ATP + Deamino-NAD+ + Ammonia <=> AMP + Diphosphate + NAD+ (R00189, EC 6.3.1.5). Catalysed by NAD+ synthase: nadE (GS03_00214).

Further reactions:
* Maleic acid <=> Fumarate (R01087, EC 5.2.1.1). Catalysed by maleate isomerase: maiA (GS03_02251).
* Nicotinate D-ribonucleotide => Nicotinate D-ribonucleoside. Nicotinate D-ribonucleotide + H2O <=> Nicotinate D-ribonucleoside + Orthophosphate (R03346, EC 3.1.3.5). Catalysed by 5'-nucleotidase: yfkN (GS03_01908); 5'/3'-nucleotidase: surE (GS03_00986).
* Nicotinate D-ribonucleoside <=> Nicotinate. Nicotinate D-ribonucleoside + Orthophosphate <=> Nicotinate + alpha-D-Ribose 1-phosphate + H+ (R02295, EC 2.4.2.1). Catalysed by purine-nucleoside phosphorylase: punA (GS03_02494).
* Nicotinamide D-ribonucleotide <=> NAD+. ATP + Nicotinamide D-ribonucleotide <=> Diphosphate + NAD+ (R00137, EC 2.7.7.18). Catalysed by nicotinate-nucleotide adenylyltransferase: nadD.
* NAD+ => NADP+. ATP + NAD+ <=> ADP + NADP+ (R00104, EC 2.7.1.23). Catalysed by NAD+ kinase: nadK (GS03_00275).
* NAD+ => Nicotinamide. NAD+ + Histone N6-acetyl-L-lysine + H2O <=> Nicotinamide + Histone-L-lysine + O-Acetyl-ADP-ribose + H+ (R10633, EC 2.3.1.286). Catalysed by NAD-dependent protein deacetylase/lipoamidase: cobB (GS03_01889).
* NAD+ => Nicotinamide. NAD+ + Protein N6-acetyl-L-lysine + H2O <=> Nicotinamide + Protein lysine + O-Acetyl-ADP-ribose + H+ (R10634, EC 2.3.1.286). Catalysed by NAD-dependent protein deacetylase/lipoamidase: cobB.
* Nicotinamide D-ribonucleotide => Nicotinamide-beta-riboside. Nicotinamide D-ribonucleotide + H2O <=> Nicotinamide-beta-riboside + Orthophosphate (R02323, EC 3.1.3.5). Catalysed by 5'-nucleotidase: yfkN; 5'/3'-nucleotidase: surE.
* Nicotinamide-beta-riboside <=> Nicotinamide. Nicotinamide-beta-riboside + Orthophosphate <=> Nicotinamide + alpha-D-Ribose 1-phosphate (R02294, EC 2.4.2.1). Catalysed by purine-nucleoside phosphorylase: punA.

This pathway is Nicotinate and nicotinamide metabolism - Flavobacterium sangjuense.
KEGG pathway fsn00760
Class: Metabolism > Metabolism of cofactors and vitamins
